Pathway: Novobiocin biosynthesis - Ramlibacter tataouinensis
KEGG pathway rta00401
Organism: Ramlibacter tataouinensis (Prokaryotes > Bacteria > Betaproteobacteria > Ramlibacter)
Derived from the reference map by orthology, which does not show that the pathway is active here.
Class: Metabolism > Biosynthesis of other secondary metabolites

Reactions
L-Tyrosine <=> 3-(4-Hydroxyphenyl)pyruvate. L-Tyrosine + 2-Oxoglutarate <=> 3-(4-Hydroxyphenyl)pyruvate + L-Glutamate (R00734, EC 2.6.1.1, 2.6.1.57, 2.6.1.9). Catalysed by aspartate aminotransferase: aatA (Rta_29290); histidinol-phosphate aminotransferase: hisC (Rta_08240), Rta_16440; aromatic-amino-acid transaminase: aspC (Rta_18330).
Prephenate => 3-(4-Hydroxyphenyl)pyruvate. Prephenate + NAD+ <=> 3-(4-Hydroxyphenyl)pyruvate + CO2 + NADH + H+ (R01728, EC 1.3.1.12). Catalysed by prephenate dehydrogenase: Rta_13660.
